Glycolysis in Thiopseudomonas alkaliphila B4199

Genome GCF_001267175.1 (Gammaproteobacteria); 8 of 18 orthologous groups present.

- Pgi, Glucose-6-phosphate isomerase (COG0166; EC 5.3.1.9): AKN87_RS05855 (WP_053102784.1, 553 aa)
  alpha-D-glucose 6-phosphate = beta-D-fructose 6-phosphate
- Fba, Fructose bisphosphate aldolase, class II (COG0191; EC 4.1.2.13): AKN87_RS08135 (WP_053100645.1, 354 aa)
  beta-D-fructose 1,6-bisphosphate = D-glyceraldehyde 3-phosphate + dihydroxyacetone phosphate
- TpiA, Triosephosphate isomerase (COG0149; EC 5.3.1.1): AKN87_RS11595 (WP_053103542.1, 252 aa)
  D-glyceraldehyde 3-phosphate = dihydroxyacetone phosphate
- GapA, Glyceraldehyde-3-phosphate dehydrogenase (COG0057; EC 1.2.1.12): AKN87_RS00580 (WP_053101555.1, 482 aa), AKN87_RS08145 (WP_053103102.1, 353 aa)
  D-glyceraldehyde 3-phosphate + phosphate + NAD(+) = (2R)-3-phospho-glyceroyl phosphate + NADH + H(+)
- Pgk, 3-phosphoglycerate kinase (COG0126; EC 2.7.2.3): AKN87_RS08140 (WP_053100646.1, 387 aa)
  (2R)-3-phosphoglycerate + ATP = (2R)-3-phospho-glyceroyl phosphate + ADP
- GpmI, Phosphoglycerate mutase, BPG-independent (COG0696; EC 5.4.2.12): AKN87_RS08030 (WP_053103089.1, 511 aa)
  (2R)-2-phosphoglycerate = (2R)-3-phosphoglycerate
- Eno, Enolase (COG0148; EC 4.2.1.11): AKN87_RS01325 (WP_053103594.1, 429 aa)
  (2R)-2-phosphoglycerate = phosphoenolpyruvate + H2O
- PykF, Pyruvate kinase (COG0469; EC 2.7.1.40): AKN87_RS03830 (WP_053099724.1, 483 aa)
  pyruvate + ATP = phosphoenolpyruvate + ADP + H(+)
Not found in this genome: Glk (COG0837), Hxk (COG5026), OxdD (COG2140), PfkA (COG0205), RbsK (COG0524), Pfk2 (COG4809), Fba1 (COG3588), FbaB (COG1830), GpmA (COG0588), ApgM (COG3635)
